One subsystem of AGORA2 Silanimonas lenta DSM 16282, a genome-scale metabolic model of Silanimonas lenta DSM 16282, version 2.01: 13 reactions and 9 genes.

1. NAD Kinase, EC 2.7.1.23
   ATP + NAD+ -> ADP + H+ + NADP+  (cytosol)
   Genes: g.207277.CDS.389

2. NAD kinase (dTTP), EC 2.7.1.23
   dTTP + NAD+ -> dTDP + H+ + NADP+  (cytosol)
   Genes: g.207277.CDS.389

3. nicotinamide-nucleotide adenylyltransferase, EC 2.7.7.1, 2.7.7.18
   ATP + H+ + NMN -> NAD+ + Diphosphate  (cytosol)
   Genes: g.207277.CDS.1278

4. NMN phosphatase, EC 3.1.3.2
   ADP + H+ + NMN -> ATP + N-Ribosylnicotinamide  (cytosol)
   Genes: g.207277.CDS.1664

5. nicotinamidase, EC 3.5.1.19
   H2O + Nicotinamide -> Nicotinate + Ammonium  (cytosol)

6. NAPRTase, EC 2.4.2.11
   H+ + Nicotinate + 5-Phospho-alpha-D-ribose 1-diphosphate -> Nicotinate D-ribonucleotide + Diphosphate  (cytosol)

7. Nicotinate-Nucleotide Adenylyltransferase, EC 2.7.7.1, 2.7.7.18
   ATP + H+ + Nicotinate D-ribonucleotide -> Deamino-NAD+ + Diphosphate  (cytosol)
   Genes: g.207277.CDS.1278 or g.207277.CDS.1278

8. NAD synthase (nh3), EC 6.3.1.5, 6.3.5.1
   ATP + Deamino-NAD+ + Ammonium -> AMP + H+ + NAD+ + Diphosphate  (cytosol)
   Genes: g.207277.CDS.1328

9. NAD Synthase (Glutamine-Hydrolysing), EC 6.3.5.1
   ATP + Deamino-NAD+ + L-glutamine + H2O -> AMP + L-glutamate + H+ + NAD+ + Diphosphate  (cytosol)
   Genes: g.207277.CDS.1328

10. Nicotinate-nucleotide dimethylbenzimidazole phosphoribosyltransferase, EC 2.4.2.21
   5,6-Dimethylbenzimidazole + Nicotinate D-ribonucleotide -> N1-(5-Phospho-alpha-D-ribosyl)-5,6-dimethylbenzimidazole + H+ + Nicotinate  (cytosol)

11. Nicotinate D-Ribonucleotide Phosphohydrolase, EC 3.1.3.-, 3.1.3.5
   H2O + Nicotinate D-ribonucleotide -> Nicotinate D-ribonucleoside + phosphate  (cytosol)
   Genes: g.207277.CDS.40

12. Nicotinate-Nucleotide Diphosphorylase (Carboxylating), EC 2.4.2.19
   2 H+ + 5-Phospho-alpha-D-ribose 1-diphosphate + quinolinate(2-) -> CO2 + Nicotinate D-ribonucleotide + Diphosphate  (cytosol)
   Genes: g.207277.CDS.1180

13. NAD(P) transhydrogenase (B-specific), EC 1.6.1.1
   NAD+ + NADPH <-> NADH + NADP+  (cytosol)
   Genes: (g.207277.CDS.1893 or g.207277.CDS.1356) or g.207277.CDS.1593

Subsystem: NAD metabolism